Organism: Carpinus fangiana
Source: MapMan bin assignment (PLAZA 5.0)

Genes assigned to this bin (1):
- Cfa008527

MapMan bin: Amino acid metabolism > biosynthesis > aspartate family > aspartate-derived amino acids > lysine > hydroxy-tetrahydrodihydrodipicolinate reductase
Identifier: 4.1.2.2.3.2
Parent bin: Amino acid metabolism > biosynthesis > aspartate family > aspartate-derived amino acids > lysine
